# Aminoacyl-tRNA biosynthesis - Limnohabitans sp. 63ED37-2
KEGG pathway lih00970
Organism: Limnohabitans sp. 63ED37-2 (Prokaryotes > Bacteria > Betaproteobacteria > Limnohabitans)
The steps and any description are KEGG's general ones. This genome's genes are matched to them by orthology.
Class: Genetic Information Processing > Translation

Reactions:
L-Tyrosine => L-Tyrosyl-tRNA(Tyr). ATP + L-Tyrosine + tRNA(Tyr) <=> AMP + Diphosphate + L-Tyrosyl-tRNA(Tyr) (R02918, EC 6.1.1.1). Catalysed by tyrosyl-tRNA synthetase: tyrS (L63ED372_00336).
L-Alanine => L-Alanyl-tRNA. ATP + L-Alanine + tRNA(Ala) <=> AMP + Diphosphate + L-Alanyl-tRNA (R03038, EC 6.1.1.7). Catalysed by alanyl-tRNA synthetase: alaS (L63ED372_01318).
L-Arginine => L-Arginyl-tRNA(Arg). ATP + L-Arginine + tRNA(Arg) <=> AMP + Diphosphate + L-Arginyl-tRNA(Arg) (R03646, EC 6.1.1.19). Catalysed by arginyl-tRNA synthetase: argS (L63ED372_00074).
L-Asparaginyl-tRNA(Asn) => L-Aspartyl-tRNA(Asn). L-Asparaginyl-tRNA(Asn) + L-Glutamate + Orthophosphate + ADP <=> L-Aspartyl-tRNA(Asn) + L-Glutamine + ATP + H2O (R04212, EC 6.3.5.6). Catalysed by aspartyl-tRNA(Asn)/glutamyl-tRNA(Gln) amidotransferase subunit A: aam_2 (L63ED372_00095), atzE (L63ED372_01558), gatA (L63ED372_02746); aspartyl-tRNA(Asn)/glutamyl-tRNA(Gln) amidotransferase subunit B: gatB (L63ED372_02747); aspartyl-tRNA(Asn)/glutamyl-tRNA(Gln) amidotransferase subunit C: gatC (L63ED372_02745).
L-Cysteine => L-Cysteinyl-tRNA(Cys). ATP + L-Cysteine + tRNA(Cys) <=> AMP + Diphosphate + L-Cysteinyl-tRNA(Cys) (R03650, EC 6.1.1.16). Catalysed by cysteinyl-tRNA synthetase: cysS (L63ED372_01636).
L-Glutamine => Glutaminyl-tRNA. ATP + L-Glutamine + tRNA(Gln) <=> AMP + Diphosphate + Glutaminyl-tRNA (R03652, EC 6.1.1.18). Catalysed by glutaminyl-tRNA synthetase: glnS (L63ED372_02163).
Glutaminyl-tRNA => L-Glutamyl-tRNA(Gln). Glutaminyl-tRNA + L-Glutamate + Orthophosphate + ADP <=> L-Glutamyl-tRNA(Gln) + L-Glutamine + ATP + H2O (R03905, EC 6.3.5.7). Catalysed by aspartyl-tRNA(Asn)/glutamyl-tRNA(Gln) amidotransferase subunit A: aam_2, atzE, gatA; aspartyl-tRNA(Asn)/glutamyl-tRNA(Gln) amidotransferase subunit B: gatB; aspartyl-tRNA(Asn)/glutamyl-tRNA(Gln) amidotransferase subunit C: gatC.
Glycine => Glycyl-tRNA(Gly). ATP + Glycine + tRNA(Gly) <=> AMP + Diphosphate + Glycyl-tRNA(Gly) (R03654, EC 6.1.1.14). Catalysed by glycyl-tRNA synthetase alpha chain: glyQ (L63ED372_03159); glycyl-tRNA synthetase beta chain: glyS (L63ED372_03160).
L-Histidine => L-Histidyl-tRNA(His). ATP + L-Histidine + tRNA(His) <=> AMP + Diphosphate + L-Histidyl-tRNA(His) (R03655, EC 6.1.1.21). Catalysed by histidyl-tRNA synthetase: hisS (L63ED372_01255).
L-Isoleucine => L-Isoleucyl-tRNA(Ile). ATP + L-Isoleucine + tRNA(Ile) <=> AMP + Diphosphate + L-Isoleucyl-tRNA(Ile) (R03656, EC 6.1.1.5). Catalysed by isoleucyl-tRNA synthetase: ileS (L63ED372_02391).
L-Leucine => L-Leucyl-tRNA. ATP + L-Leucine + tRNA(Leu) <=> AMP + Diphosphate + L-Leucyl-tRNA (R03657, EC 6.1.1.4). Catalysed by leucyl-tRNA synthetase: leuS (L63ED372_02268).
L-Lysine => L-Lysyl-tRNA. ATP + L-Lysine + tRNA(Lys) <=> AMP + Diphosphate + L-Lysyl-tRNA (R03658, EC 6.1.1.6). Catalysed by lysyl-tRNA synthetase, class II: lysS (L63ED372_00831).
L-Methionine => L-Methionyl-tRNA. ATP + L-Methionine + tRNA(Met) <=> AMP + Diphosphate + L-Methionyl-tRNA (R03659, EC 6.1.1.10). Catalysed by methionyl-tRNA synthetase: metG (L63ED372_02254).
L-Methionyl-tRNA + 10-Formyltetrahydrofolate <=> Tetrahydrofolate + N-Formylmethionyl-tRNA (R03940, EC 2.1.2.9). Catalysed by methionyl-tRNA formyltransferase: fmt (L63ED372_00153).
L-Phenylalanine => L-Phenylalanyl-tRNA(Phe). ATP + L-Phenylalanine + tRNA(Phe) <=> AMP + Diphosphate + L-Phenylalanyl-tRNA(Phe) (R03660, EC 6.1.1.20). Catalysed by phenylalanyl-tRNA synthetase alpha chain: pheS (L63ED372_01508); phenylalanyl-tRNA synthetase beta chain: pheT (L63ED372_01507).
L-Proline => L-Prolyl-tRNA(Pro). ATP + L-Proline + tRNA(Pro) <=> AMP + Diphosphate + L-Prolyl-tRNA(Pro) (R03661, EC 6.1.1.15). Catalysed by prolyl-tRNA synthetase: proS (L63ED372_02547).
L-Serine => L-Seryl-tRNA(Ser). ATP + L-Serine + tRNA(Ser) <=> AMP + Diphosphate + L-Seryl-tRNA(Ser) (R03662, EC 6.1.1.11). Catalysed by seryl-tRNA synthetase: serS (L63ED372_00695).
L-Threonine => L-Threonyl-tRNA(Thr). ATP + L-Threonine + tRNA(Thr) <=> AMP + Diphosphate + L-Threonyl-tRNA(Thr) (R03663, EC 6.1.1.3). Catalysed by threonyl-tRNA synthetase: thrS (L63ED372_01512).
L-Tryptophan => L-Tryptophanyl-tRNA(Trp). ATP + L-Tryptophan + tRNA(Trp) <=> AMP + Diphosphate + L-Tryptophanyl-tRNA(Trp) (R03664, EC 6.1.1.2). Catalysed by tryptophanyl-tRNA synthetase: trpS (L63ED372_00700).
L-Valine => L-Valyl-tRNA(Val). ATP + L-Valine + tRNA(Val) <=> AMP + Diphosphate + L-Valyl-tRNA(Val) (R03665, EC 6.1.1.9). Catalysed by valyl-tRNA synthetase: valS (L63ED372_02362).
L-Aspartate => L-Aspartyl-tRNA(Asp). tRNA(Asp) + L-Aspartate + ATP <=> L-Aspartyl-tRNA(Asp) + Diphosphate + AMP (R05577, EC 6.1.1.12). Catalysed by aspartyl-tRNA synthetase: aspS (L63ED372_02523).
L-Glutamate => L-Glutamyl-tRNA(Glu). tRNA(Glu) + L-Glutamate + ATP <=> L-Glutamyl-tRNA(Glu) + Diphosphate + AMP (R05578, EC 6.1.1.17). Catalysed by glutamyl-tRNA synthetase: gltX (L63ED372_00766).
L-Serine => L-Seryl-tRNA(Sec). ATP + L-Serine + tRNA(Sec) <=> AMP + Diphosphate + L-Seryl-tRNA(Sec) (R08218, EC 6.1.1.11). Catalysed by seryl-tRNA synthetase: serS.

Other genes on the map:
L63ED372_00036: tRNA-Ala [K14218]
L63ED372_00041: tRNA-Ala [K14218]
L63ED372_00046: tRNA-Ala [K14218]
L63ED372_00767: tRNA-Ala [K14218]
L63ED372_00404: tRNA-Arg [K14219]
L63ED372_01021: tRNA-Arg [K14219]
L63ED372_02798: tRNA-Arg [K14219]
L63ED372_01727: tRNA-Asn [K14220]
L63ED372_03151: tRNA-Asn [K14220]
L63ED372_00769: tRNA-Asp [K14221]
L63ED372_03152: tRNA-Asp [K14221]
L63ED372_01037: tRNA-Cys [K14222]
L63ED372_02351: tRNA-Gln [K14223]
L63ED372_00768: tRNA-Glu [K14224]
L63ED372_01035: tRNA-Gly [K14225]
L63ED372_01036: tRNA-Gly [K14225]
L63ED372_01315: tRNA-Gly [K14225]
L63ED372_03110: tRNA-Gly [K14225]
L63ED372_03153: tRNA-Gly [K14225]
L63ED372_01098: tRNA-His [K14226]
L63ED372_00035: tRNA-Ile [K14227]
L63ED372_00040: tRNA-Ile [K14227]
L63ED372_00045: tRNA-Ile [K14227]
L63ED372_01030: tRNA-Leu [K14228]
L63ED372_01045: tRNA-Leu [K14228]
L63ED372_01561: tRNA-Ser [K14228]
L63ED372_01822: tRNA-Leu [K14228]
L63ED372_02367: tRNA-Leu [K14228]
L63ED372_01484: tRNA-Lys [K14229]
L63ED372_02446: tRNA-Met [K14230]
L63ED372_03095: tRNA-Met [K14230]
L63ED372_03143: tRNA-Phe [K14231]
L63ED372_00771: tRNA-Pro [K14232]
L63ED372_01022: tRNA-Pro [K14232]
L63ED372_00418: tRNA-Ser [K14233]
L63ED372_00696: tRNA-Ser [K14233]
L63ED372_01341: tRNA-Ser [K14233]
L63ED372_01631: tRNA-Ser [K14233]
L63ED372_02566: tRNA-Thr [K14234]
L63ED372_03111: tRNA-Thr [K14234]
L63ED372_03113: tRNA-Trp [K14235]
L63ED372_03109: tRNA-Tyr [K14236]
L63ED372_01096: tRNA-Val [K14237]
L63ED372_01188: tRNA-Val [K14237]
L63ED372_01970: tRNA-Val [K14237]
